5-phospho-alpha-D-ribose 1-diphosphate biosynthesis in Natrialba magadii ATCC 43099

Class: Metabolic intermediate biosynthesis. Proteins placed by automatic annotation (unreviewed entries).

Sub-pathway: 5-phospho-alpha-D-ribose 1-diphosphate from D-ribose 5-phosphate (route I)
Step 1 of 1: ribose-phosphate diphosphokinase (EC 2.7.6.1). Genes: prsA (Nmag_1743, D3SUQ9)
  D-ribose 5-phosphate + ATP = 5-phospho-alpha-D-ribose 1-diphosphate + AMP + H(+) [RHEA:15609]
